Coenzyme F0 biosynthesis in Microbacterium protaetiae

Class: Cofactor biosynthesis. Proteins placed by automatic annotation (unreviewed entries).

Member: 7,8-didemethyl-8-hydroxy-5-deazariboflavin synthase (EC 4.3.1.32). Genes: cofG (ET475_03910, A0A4V0YD24)
  5-amino-5-(4-hydroxybenzyl)-6-(D-ribitylimino)-5,6-dihydrouracil + S-adenosyl-L-methionine = 7,8-didemethyl-8-hydroxy-5-deazariboflavin + 5'-deoxyadenosine + L-methionine + NH4(+) + H(+) [RHEA:55204]
